Antigen processing and presentation - Microcebus murinus (gray mouse lemur)
KEGG pathway mmur04612
Organism: Microcebus murinus (gray mouse lemur) (Eukaryotes > Animals > Mammals > Primates)
Genes are placed on KEGG's reference pathway by orthology. The organism may not use every step.
Class: Organismal Systems > Immune system

Interactions and regulation (reference wiring, genes placed by orthology):
- Key: -> activation, -| inhibition, => induced expression, =| repressed expression, --- binding, -+- dissociation, ..> indirect effect, -/- lost interaction, ... state change.
- IFNG -> PSME1/PSME2/PSME3
- TNF -> PSME1/PSME2/PSME3
- TAPBP --- 105855949 [MHC1] group (105855949 [MHC1], 105855951 [MHC1], 105858107 [MHC1], 105870762 [MHC1], 105870764 [MHC1], 105870765 [MHC1], 105870766 [MHC1], 105870767 [MHC1]); TAP1/TAP2
- 105855949 [MHC1] group ... 105855949 [MHC1] group
- 105855949 [MHC1] group -> 105864623 [TRAV]; KIR3DL3 group (KIR3DL3, 105866304 [KLRD1], 105866305 [KLRD1], 105866289 [KLRC1], 105866292 [KLRC1], 105866296 [KLRC1])
- CD8A/CD8B --- 105855949 [MHC1] group
- LGMN -> CD74
- CD74 ... CD74
- CTSB group (CTSB, CTSV, CTSS, 105857855 [CTSL], 105881337 [CTSL]) -> CD74
- 105869751 [MHC2] group (105869751 [MHC2], 105869752 [MHC2], 105869753 [MHC2], 105872012 [MHC2], 105876782 [MHC2], 105876793 [MHC2], 105886004 [MHC2], 105886005 [MHC2], 105886009 [MHC2], 105886010 [MHC2], 105886015 [MHC2], 105886026 [MHC2], 105886027 [MHC2]) -> CD74
- CD4 --- 105869751 [MHC2] group
- 105869751 [MHC2] group -> 105864623 [TRAV]
- CIITA -> RFX5/RFXANK/RFXAP; CREB1; NFYA/NFYB/NFYC
- 105869751 [MHC2] group ... 105869751 [MHC2] group

Genes:
- CTSB (105864815): cathepsin B [K01363; EC 3.4.22.1]
- CTSV (105855641): cathepsin L1-like [K01365; EC 3.4.22.15]
- 105857855: cathepsin L1-like [K01365; EC 3.4.22.15]
- 105881337: cathepsin L1 [K01365; EC 3.4.22.15]
- CTSS (105873003): cathepsin S [K01368; EC 3.4.22.27]
- LGMN (105856740): legumain [K01369; EC 3.4.22.34]
- TNF (105858137): tumor necrosis factor isoform X1 [K03156]
- 105854849: LOW QUALITY PROTEIN: heat shock cognate 71 kDa protein-like [K03283]
- 105858167: heat shock 70 kDa protein 1 [K03283]
- 105858168: heat shock 70 kDa protein 1-like [K03283]
- HSPA6 (105873559): heat shock 70 kDa protein 6 [K03283]
- HSPA8 (105885170): heat shock cognate 71 kDa protein [K03283]
- HSP90AB1 (105859524): LOW QUALITY PROTEIN: heat shock protein HSP 90-beta [K04079]
- HSP90AA1 (105861065): heat shock protein HSP 90-alpha [K04079]
- IFNG (105880942): interferon gamma [K04687]
- TAP1 (105886022): antigen peptide transporter 1 isoform X1 [K05653; EC 7.4.2.14]
- TAP2 (105886025): antigen peptide transporter 2 [K05654; EC 7.4.2.14]
- CREB1 (105864304): cyclic AMP-responsive element-binding protein 1 isoform X1 [K05870]
- CD4 (105869095): T-cell surface glycoprotein CD4 [K06454]
- CD8A (105876625): T-cell surface glycoprotein CD8 alpha chain [K06458]
- CD8B (105876626): T-cell surface glycoprotein CD8 beta chain [K06459]
- CD74 (105885763): CD74 antigen [K06505]
- 105866304: natural killer cells antigen CD94-like [K06516]
- 105866305: natural killer cells antigen CD94-like [K06516]
- 105866289: NKG2-A/NKG2-B type II integral membrane protein-like [K06541]
- 105866292: NKG2-A/NKG2-B type II integral membrane protein-like [K06541]
- 105866296: NKG2-A/NKG2-B type II integral membrane protein-like [K06541]
- PSME1 (105866587): proteasome activator complex subunit 1 [K06696]
- PSME2 (105866588): proteasome activator complex subunit 2 [K06697]
- PSME3 (105859451): proteasome activator complex subunit 3 isoform X1 [K06698]
- 105855949: MHC class I antigen [K06751]
- 105855951: MHC class I antigen [K06751]
- 105858107: MHC class I antigen [K06751]
- 105870762: MHC class I antigen [K06751]
- 105870764: MHC class I antigen [K06751]
- 105870765: MHC class I antigen [K06751]
- 105870766: MHC class I antigen [K06751]
- 105870767: MHC class I antigen [K06751]
- 105869751: MHC class II antigen [K06752]
- 105869752: MHC class II antigen [K06752]
- 105869753: MHC class II antigen [K06752]
- 105872012: MHC class II antigen [K06752]
- 105876782: MHC class II antigen [K06752]
- 105876793: MHC class II antigen [K06752]
- 105886004: MHC class II antigen [K06752]
- 105886005: MHC class II antigen [K06752]
- 105886009: MHC class II antigen [K06752]
- 105886010: MHC class II antigen [K06752]
- 105886015: MHC class II antigen [K06752]
- 105886026: MHC class II antigen [K06752]
- 105886027: MHC class II antigen [K06752]
- KIR3DL3 (105877175): killer cell immunoglobulin-like receptor 3DL [K07980]
- CANX (105885203): calnexin isoform X1 [K08054]
- B2M (105872549): beta-2-microglobulin [K08055]
- PDIA3 (105872529): protein disulfide-isomerase A3 [K08056; EC 5.3.4.1]
- 105877546: calreticulin-like isoform X1 [K08057]
- CALR (105885495): calreticulin [K08057]
- TAPBP (105886000): tapasin isoform X1 [K08058]
- IFI30 (105854984): interferon, gamma-inducible protein 30 [K08059]
- CIITA (105882481): MHC class II transactivator [K08060; EC 2.7.11.1]
- RFX5 (105873032): regulatory factor X 5 [K08061]
- RFXANK (105858364): regulatory factor X-associated ankyrin-containing protein [K08062]
- RFXAP (105862082): regulatory factor X-associated protein [K08063]
- NFYA (105869146): nuclear transcription factor Y, alpha [K08064]
- NFYB (105875587): nuclear transcription Y subunit beta [K08065]
- NFYC (105855083): nuclear transcription factor Y, gamma [K08066]
- HSPA4 (105869968): heat shock 70 kDa protein 4 [K09489]
- HSPA5 (105875192): 78 kDa glucose-regulated protein [K09490; EC 5.6.1.10]
- 105864623: T cell receptor alpha chain V region [K10784]
- HSPA2 (105878337): heat shock-related 70 kDa protein 2 [K26598]
- TAPBPL (105869067): tapasin-related protein [K28445]
